DUMP biosynthesis in Longimycelium tulufanense

Class: Pyrimidine metabolism. Proteins placed by automatic annotation (unreviewed entries).

Sub-pathway: dUMP from dCTP
Step 1 of 1: dCTP deaminase (dUMP-forming) (EC 3.5.4.30). Genes: dcd (GCM10012275_18310, A0A8J3CB65)
  dCTP + 2 H2O = dUMP + NH4(+) + diphosphate [RHEA:19205]

Sub-pathway: dUMP from dCTP (dUTP route)
Step 2 of 2: dUTP diphosphatase (EC 3.6.1.23). Genes: dut (GCM10012275_27600, A0A8J3CBK1)
  dUTP + H2O = dUMP + diphosphate + H(+) [RHEA:10248]
